Organism: Sphingobacterium olei. Proteins placed by automatic annotation (unreviewed entries).

Sub-pathway: sirohydrochlorin from precorrin-2
Step 1 of 1: precorrin-2 dehydrogenase (EC 1.3.1.76). Genes: FAZ15_04090 (A0A4V6WHY4)
  precorrin-2 + NAD(+) = sirohydrochlorin + NADH + 2 H(+) [RHEA:15613]

Pathway: siroheme biosynthesis (porphyrin-containing compound metabolism) in Sphingobacterium olei.
